Organism: Mus musculus (translated from human by orthology)
Evidence: text mining, prediction, high-throughput screens or automatic expansion of pathway diagrams; not curated as such by hand

Text-mined or predicted regulation:
Hoxc9 (Homeobox protein Hox-C9) induces transcription of [this gene product] [ExTRI; PMID 23484014]
Transcription factors without a cited paper, each regulates transcription of [this gene product]: Cebpa, E2f1, Foxa1, Foxp1, Gata2, Gata3, Hnf4a, Sox2, Tfap2c [PAZAR, DoRothEA confidence D]; Hes1 [ReMap, DoRothEA confidence D]

Target: Stab2
Identifier: Q8R4U0
Protein name: Stabilin-2